Histidine metabolism in unclassified Oscillibacter (metagenomic species pangenome msp_0874)
Subsystem of Gut microbiome atlas model msp_0874, a genome-scale metabolic model of unclassified Oscillibacter (metagenomic species pangenome msp_0874). It holds 3 reactions.
The model file names no subsystems; reactions are grouped by the subsystem or pathway that their identifiers have in BiGG, VMH, KEGG or MetaCyc, so a group may be only a fragment of its pathway.

reaction | equation | compartment | EC | gene rule | PMID
4-imidazolone-5-propanoate amidohydrolase | H2O + 4-Imidazolone-5-propanoate -> N-Formimino-L-glutamate | cytosol | 3.5.2.7 | - | -
L-Histidinol-phosphate phosphohydrolase | H2O + L-histidinol-phosphate -> Phosphate + H+ + L-Histidinol | cytosol | 3.1.3.15 | - | -
5-Amino-2-oxopentanoate:2-oxoglutarate aminotransferase | 2-Oxoglutarate + L-histidinol-phosphate <-> L-Glutamate + imidazole acetol-phosphate | cytosol | 2.6.1.9 | - | -